Organism: Promethearchaeota archaeon bin132, genome GCA_020343655.1 (Asgardarchaeota); 7 of 13 orthologous groups of one pathway present.

- PanB, Ketopantoate hydroxymethyltransferase (COG0413; EC 2.1.2.11): JSV23_03555 (UCD02104.1, 294 aa)
- GadA, Aspartate 1-decarboxylase (COG0076; EC 4.1.1.11): JSV23_02195 (UCD01851.1, 480 aa), JSV23_05170 (UCD02403.1, 445 aa)
- PanK, Pantothenate kinase (COG5146; EC 2.7.1.33): JSV23_05610 (UCD02487.1, 289 aa)
- PoK, Archaeal pantoate kinase (COG1829; EC 2.7.1.169): JSV23_04415 (UCD02264.1, 320 aa)
- CoaBC, Phosphopantothenoylcysteine synthetase (COG0452; EC 4.1.1.36;EC 6.3.2.5): JSV23_09205 (UCD01048.1, 426 aa)
- CAB4, Phosphopantetheine adenylyltransferase (COG1019; EC 2.7.7.3): JSV23_02455 (UCD02529.1, 148 aa)
- CoaE, Dephospho-CoA kinase (COG0237; EC 2.7.1.24): JSV23_05020 (UCD02374.1, 181 aa)
Not found in this genome: PanE (COG1893), PanD (COG0853), PanC (COG0414), aPPS (COG1701), CoaA (COG1072), CoaD (COG0669)

Pathway or system: Pantothenate/CoA biosynthesis.
